# Degradation of flavonoids - Pseudomonas zeae
KEGG pathway pze00946
Organism: Pseudomonas zeae (Prokaryotes > Bacteria > other Gammaproteobacteria > Pseudomonas)
Projected from a reference pathway through KEGG orthologs, so not all of it need apply to this organism.
Class: Metabolism > Biosynthesis of other secondary metabolites

Flavonoids are polyphenolic compounds with the C6-C3-C6 skeleton structure. Natural flavonoids, including their O-glycoside and C-glycoside forms, are synthesized as plant secondary metabolites and thus ubiquitously found in foods of plant origin. Because of the potential health benefits of dietary flavonoids, there has been much interest in characterizing the involvement of gut microbiome and identifying key metabolites and their interactions. For example, equol metabolized from soy products is known to have estrogenic activity.

Reactions:
* Daidzin => Daidzein. Daidzin + H2O <=> Daidzein + beta-D-Glucose (R13051, EC 3.2.1.21). Catalysed by beta-glucosidase: bglX (HU754_007970).
* Genistin => Genistein. Genistin + H2O <=> Genistein + beta-D-Glucose (R13052, EC 3.2.1.21). Catalysed by beta-glucosidase: bglX.
* Isoquercitrin => Quercetin. Isoquercitrin + H2O <=> Quercetin + beta-D-Glucose (R13065, EC 3.2.1.21). Catalysed by beta-glucosidase: bglX.
* Naringenin 7-O-beta-D-glucoside => Naringenin. Naringenin 7-O-beta-D-glucoside + H2O <=> Naringenin + beta-D-Glucose (R13081, EC 3.2.1.21). Catalysed by beta-glucosidase: bglX.
